Organism: Acer truncatum
Source: MapMan bin assignment (PLAZA 5.0)

Genes assigned to this bin (1):
- Atru.chr4.258

MapMan bin: Cell wall organisation > cellulose > cellulose synthase complex (CSC) > microtubule-dependent CSC insertion > regulatory protein (CSI)
Identifier: 21.1.1.4.2
Parent bin: Cell wall organisation > cellulose > cellulose synthase complex (CSC) > microtubule-dependent CSC insertion
